A KEGG organism pathway
Organism: Dickeya poaceiphila (Prokaryotes > Bacteria > Enterobacteria > Dickeya)
Genes are placed on KEGG's reference pathway by orthology. The organism may not use every step.

## Reactions
- 5-Oxopentanoate <=> Glutarate. 5-Oxopentanoate + NAD+ + H2O <=> Glutarate + NADH + H+ (R02401, EC 1.2.1.20). Catalysed by succinate-semialdehyde dehydrogenase / glutarate-semialdehyde dehydrogenase: Dpoa569_001728.
- Crotonoyl-CoA => (S)-3-Hydroxybutanoyl-CoA. (S)-3-Hydroxybutanoyl-CoA <=> Crotonoyl-CoA + H2O (R03026, EC 4.2.1.17). Catalysed by 3-hydroxyacyl-CoA dehydrogenase / enoyl-CoA hydratase / 3-hydroxybutyryl-CoA epimerase: fadJ (Dpoa569_001094); 3-hydroxyacyl-CoA dehydrogenase / enoyl-CoA hydratase / 3-hydroxybutyryl-CoA epimerase / enoyl-CoA isomerase: fadB (Dpoa569_003719).
- (S)-3-Hydroxybutanoyl-CoA <=> Acetoacetyl-CoA. (S)-3-Hydroxybutanoyl-CoA + NAD+ <=> Acetoacetyl-CoA + NADH + H+ (R01975, EC 1.1.1.35). Catalysed by 3-hydroxyacyl-CoA dehydrogenase / enoyl-CoA hydratase / 3-hydroxybutyryl-CoA epimerase: fadJ; 3-hydroxyacyl-CoA dehydrogenase / enoyl-CoA hydratase / 3-hydroxybutyryl-CoA epimerase / enoyl-CoA isomerase: fadB.
- (R)-2-Hydroxyglutarate <=> 2-Oxoglutarate (R13036, EC 1.1.-.-). Catalysed by (R)-2-hydroxyglutarate dehydrogenase: Dpoa569_001563.
- [Dihydrolipoyllysine-residue succinyltransferase] S-glutaryldihydrolipoyllysine => Glutaryl-CoA. Glutaryl-CoA + Enzyme N6-(dihydrolipoyl)lysine <=> CoA + [Dihydrolipoyllysine-residue succinyltransferase] S-glutaryldihydrolipoyllysine (R02571, EC 2.3.1.61). Catalysed by 2-oxoglutarate dehydrogenase E2 component (dihydrolipoamide succinyltransferase): odhB (Dpoa569_002537).
- Enzyme N6-(dihydrolipoyl)lysine => Enzyme N6-(lipoyl)lysine. Enzyme N6-(dihydrolipoyl)lysine + NAD+ <=> Enzyme N6-(lipoyl)lysine + NADH + H+ (R07618, EC 1.8.1.4). Catalysed by dihydrolipoyl dehydrogenase: lpdA (Dpoa569_000629).
- 5-Aminopentanal => 5-Aminopentanoate. 5-Aminopentanal + NAD+ + H2O <=> 5-Aminopentanoate + NADH + H+ (R12215, EC 1.2.1.19). Catalysed by aminobutyraldehyde dehydrogenase: patD (Dpoa569_002380).
- D-Lysine <=> 6-Amino-2-oxohexanoate. D-Lysine + 2-Oxo acid <=> 6-Amino-2-oxohexanoate + D-Amino acid (R02851, EC 2.6.1.21). Catalysed by D-alanine transaminase: Dpoa569_001043.

The pathway described above: Lysine degradation - Dickeya poaceiphila
KEGG pathway dic00310
Class: Metabolism > Amino acid metabolism
